Fatty acid beta-oxidation in Pandoraea aquatica

Class: Lipid metabolism. Proteins placed by automatic annotation (unreviewed entries).

Member: long-chain-acyl-CoA dehydrogenase (EC 1.3.8.8); medium-chain acyl-CoA dehydrogenase (EC 1.3.8.7). Genes: PAQ31011_00598 (A0A5E4S7W6)
  a long-chain 2,3-saturated fatty acyl-CoA + oxidized [electron-transfer flavoprotein] + H(+) = a long-chain (2E)-enoyl-CoA + reduced [electron-transfer flavoprotein] [RHEA:17721]
  a medium-chain 2,3-saturated fatty acyl-CoA + oxidized [electron-transfer flavoprotein] + H(+) = a medium-chain (2E)-enoyl-CoA + reduced [electron-transfer flavoprotein] [RHEA:14477]
Member: 3-hydroxyacyl-CoA dehydrogenase (EC 1.1.1.35). Genes: PAQ31011_00567 (A0A5E4S3I7), PAQ31011_02040 (A0A5E4UGP5)
  a (3S)-3-hydroxyacyl-CoA + NAD(+) = a 3-oxoacyl-CoA + NADH + H(+) [RHEA:22432]
Other members. Genes: PAQ31011_00437 (A0A5E4S0Z5)
